CATSPER4: predicted functional interactions
Reactome functional interaction network. Organism: Homo sapiens.

- CATSPER4 has a predicted functional interaction (classifier score) with CATSPER1 (0.95), CATSPER2 (0.96), CATSPER3 (0.96).